Pathway: Vitamin B6 metabolism - Natronoglycomyces albus
KEGG pathway nav00750
Organism: Natronoglycomyces albus (Prokaryotes > Bacteria > Actinomycetota > Natronoglycomyces)
Derived from the reference map by orthology, which does not show that the pathway is active here.
Class: Metabolism > Metabolism of cofactors and vitamins

Reactions
* 2-Oxo-3-hydroxy-4-phosphobutanoate <=> O-Phospho-4-hydroxy-L-threonine. O-Phospho-4-hydroxy-L-threonine + 2-Oxoglutarate <=> 2-Oxo-3-hydroxy-4-phosphobutanoate + L-Glutamate (R05085, EC 2.6.1.52). Catalysed by phosphoserine aminotransferase: JQS30_00255.
* D-Ribose 5-phosphate + D-Glyceraldehyde 3-phosphate + L-Glutamine => Pyridoxal phosphate. D-Ribose 5-phosphate + D-Glyceraldehyde 3-phosphate + L-Glutamine <=> Pyridoxal phosphate + L-Glutamate + 3 H2O + Orthophosphate (R10089, EC 4.3.3.6). Catalysed by pyridoxal 5'-phosphate synthase pdxS subunit: pdxS (JQS30_09325); pyridoxal 5'-phosphate synthase pdxT subunit: pdxT (JQS30_09275).
* O-Phospho-4-hydroxy-L-threonine => 4-Hydroxy-L-threonine. O-Phospho-4-hydroxy-L-threonine + H2O <=> 4-Hydroxy-L-threonine + Orthophosphate (R05086, EC 4.2.3.1). Catalysed by threonine synthase: JQS30_01305, JQS30_04355.
* Pyridoxine <=> Pyridoxal. Pyridoxine + NADP+ <=> Pyridoxal + NADPH + H+ (R01708, EC 1.1.1.65). Catalysed by pyridoxine 4-dehydrogenase: JQS30_10790.

Modules complete in this genome
* Pyridoxal phosphate biosynthesis, R5P + glyceraldehyde-3P + glutamine => pyridoxal-P (M00916)
